Marseillevirus marseillevirus T19
=================================

Carbohydrate-active enzymes of this genome, by CAZy family (locus or protein name [GenBank protein]).
Taxonomy ID: 694581
Lineage: Viruses; Varidnaviria; Bamfordvirae; Nucleocytoviricota; Megaviricetes; Pimascovirales; Pimascovirales incertae sedis; Marseilleviridae; Marseillevirus; Marseillevirus massiliense
GlycosylTransferases (GT) in 2 proteins

GT32 (1): MAR_ORF328 [ADB04097.1]
GTnc (1): MAR_ORF162 [ADB03943.1]